Glycolysis in Alkalithermobacter paradoxus

Class: Carbohydrate degradation. Proteins placed by automatic annotation (unreviewed entries).

Sub-pathway: D-glyceraldehyde 3-phosphate and glycerone phosphate from D-glucose
Step 2 of 4: glucose-6-phosphate isomerase (EC 5.3.1.9). Genes: pgi (CLOTH_07540, A0A1V4I904)
  alpha-D-glucose 6-phosphate = beta-D-fructose 6-phosphate [RHEA:11816]
Step 3 of 4: 6-phosphofructokinase (EC 2.7.1.11). Genes: pfkA (CLOTH_18000, A0A1V4I4S9)
  beta-D-fructose 6-phosphate + ATP = beta-D-fructose 1,6-bisphosphate + ADP + H(+) [RHEA:16109]

Sub-pathway: D-glyceraldehyde 3-phosphate from glycerone phosphate
Step 1 of 1: triose-phosphate isomerase (EC 5.3.1.1). Genes: tpiA (CLOTH_08380, A0A1V4I972)
  D-glyceraldehyde 3-phosphate = dihydroxyacetone phosphate [RHEA:18585]

Sub-pathway: pyruvate from D-glyceraldehyde 3-phosphate
Step 2 of 5: phosphoglycerate kinase (EC 2.7.2.3). Genes: pgk (CLOTH_08370, A0A1V4I938)
  (2R)-3-phosphoglycerate + ATP = (2R)-3-phospho-glyceroyl phosphate + ADP [RHEA:14801]
Step 3 of 5: phosphoglycerate mutase (2,3-diphosphoglycerate-dependent) (EC 5.4.2.11); phosphoglycerate mutase (2,3-diphosphoglycerate-independent) (EC 5.4.2.12). Genes: gpmI (CLOTH_08390, A0A1V4I9Y0)
  (2R)-2-phosphoglycerate = (2R)-3-phosphoglycerate [RHEA:15901]
Step 4 of 5: phosphopyruvate hydratase (EC 4.2.1.11). Genes: eno (CLOTH_08400, A0A1V4I907)
  (2R)-2-phosphoglycerate = phosphoenolpyruvate + H2O [RHEA:10164]
Step 5 of 5: pyruvate kinase (EC 2.7.1.40). Genes: pyk (CLOTH_18010, A0A1V4I516)
  pyruvate + ATP = phosphoenolpyruvate + ADP + H(+) [RHEA:18157]
